Isopentenyl diphosphate biosynthesis via DXP pathway in Cognatiyoonia sediminum

Class: Isoprenoid biosynthesis. Proteins placed by automatic annotation (unreviewed entries).

Sub-pathway: isopentenyl diphosphate from 1-deoxy-D-xylulose 5-phosphate
Step 1 of 6: 1-deoxy-D-xylulose-5-phosphate reductoisomerase (EC 1.1.1.267). Genes: dxr (SAMN05444003_0584, A0A1M5M110)
  2-C-methyl-D-erythritol 4-phosphate + NADP(+) = 1-deoxy-D-xylulose 5-phosphate + NADPH + H(+) [RHEA:13717]
Step 3 of 6: 4-(cytidine 5'-diphospho)-2-C-methyl-D-erythritol kinase (EC 2.7.1.148). Genes: ispE (SAMN05444003_1952, A0A1M5Q017)
  4-CDP-2-C-methyl-D-erythritol + ATP = 4-CDP-2-C-methyl-D-erythritol 2-phosphate + ADP + H(+) [RHEA:18437]
Step 4 of 6: 2-C-methyl-D-erythritol 2,4-cyclodiphosphate synthase (EC 4.6.1.12); 2-C-methyl-D-erythritol 4-phosphate cytidylyltransferase (EC 2.7.7.60). Genes: ispDF (SAMN05444003_0608, A0A1M5M2L0)
  4-CDP-2-C-methyl-D-erythritol 2-phosphate = 2-C-methyl-D-erythritol 2,4-cyclic diphosphate + CMP [RHEA:23864]
  2-C-methyl-D-erythritol 4-phosphate + CTP + H(+) = 4-CDP-2-C-methyl-D-erythritol + diphosphate [RHEA:13429]
Step 5 of 6: (E)-4-hydroxy-3-methylbut-2-enyl-diphosphate synthase (flavodoxin) (EC 1.17.7.3). Genes: ispG (SAMN05444003_0329, A0A1M5LJB1)
  (2E)-4-hydroxy-3-methylbut-2-enyl diphosphate + oxidized [flavodoxin] + H2O + 2 H(+) = 2-C-methyl-D-erythritol 2,4-cyclic diphosphate + reduced [flavodoxin] [RHEA:43604]
Step 6 of 6: 4-hydroxy-3-methylbut-2-enyl diphosphate reductase (EC 1.17.7.4). Genes: ispH (SAMN05444003_2630, A0A1M5RJU3)
  dimethylallyl diphosphate + 2 oxidized [2Fe-2S]-[ferredoxin] + H2O = (2E)-4-hydroxy-3-methylbut-2-enyl diphosphate + 2 reduced [2Fe-2S]-[ferredoxin] + 2 H(+) [RHEA:24825]
  isopentenyl diphosphate + 2 oxidized [2Fe-2S]-[ferredoxin] + H2O = (2E)-4-hydroxy-3-methylbut-2-enyl diphosphate + 2 reduced [2Fe-2S]-[ferredoxin] + 2 H(+) [RHEA:24488]
